Murein Recycling in Rhodanobacter glycinis MO64
Subsystem of EMBL GEMs Rhodanobacter glycinis MO64, a genome-scale metabolic model of Rhodanobacter glycinis MO64. It holds 31 reactions and 20 genes.
The model file names no subsystems; reactions are grouped by the subsystem or pathway that their identifiers have in BiGG, VMH, KEGG or MetaCyc, so a group may be only a fragment of its pathway.

1. D-alanine-D-alanine dipeptidase, EC 3.4.13.22
   D-Alanyl-D-alanine + H2O → 2 D-Alanine  (cytosol)
   Genes: WP_092702312.1

2. L-alanyl-gamma-glutamate epimerase, EC 5.1.1.20
   L-alanine-D-glutamate ⇌ L-alanine-L-glutamate  (cytosol)
   Genes: WP_008211851.1

3. L-alanyl-gamma-L-glutamate peptidase, EC 3.4.13.18
   L-alanine-L-glutamate + H2O → L-Alanine + L-Glutamate  (cytosol)

4. Murein D,D-endopeptidase (murein5px4p) (periplasm)
   H2O + Two disacharide linked murein units, pentapeptide crosslinked tetrapeptide (A2pm->D-ala) (middle of chain) → Two linked disacharide pentapeptide and tetrapeptide murein units (uncrosslinked, middle of chain)  (periplasm)
   Genes: WP_092700316.1

5. Murein D,D-endopeptidase (murein4px4px4p) (periplasm)
   H2O + Three disacharide linked murein units (tetrapeptide crosslinked tetrapeptide (A2pm->D-ala) & tetrapeptide corsslinked tetrapeptide (A2pm->D-ala)) (middle of chain) → Three disacharide linked murein units (tetrapeptide crosslinked tetrapeptide (A2pm->D-ala), one uncrosslinked tetrapaptide) (middle of chain)  (periplasm)
   Genes: WP_092700316.1

6. Murein lytic transglycosylase (murein4px4p4p) (periplasm)
   Three disacharide linked murein units (tetrapeptide crosslinked tetrapeptide (A2pm->D-ala), one uncrosslinked tetrapaptide) (middle of chain) → N-Acetyl-D-glucosamine(anhydrous)N-Acetylmuramyl-tetrapeptide + Two disacharide linked murein units, tetrapeptide corsslinked tetrapeptide (A2pm->D-ala) (middle of chain)  (periplasm)
   Genes: WP_092702473.1 or WP_092702892.1 or WP_092703864.1 or WP_092704376.1

7. N-Acetyl-D-glucosamine(anhydrous)N-Acetylmuramyl-tetrapeptide amidase (periplasm)
   N-Acetyl-D-glucosamine(anhydrous)N-Acetylmuramyl-tetrapeptide + H2O → L-alanine-D-glutamate-meso-2,6-diaminoheptanedioate-D-alanine + N-Acetyl-D-glucosamine(anhydrous)N-Acetylmuramic acid  (periplasm)
   Genes: WP_092700435.1

8. Tetrapeptide (LalaDgluMdapDala) transport via ABC system (periplasm)
   ATP [cytosol] + H2O [cytosol] + L-alanine-D-glutamate-meso-2,6-diaminoheptanedioate-D-alanine [periplasm] → L-alanine-D-glutamate-meso-2,6-diaminoheptanedioate-D-alanine [cytosol] + ADP [cytosol] + H+ [cytosol] + Phosphate [cytosol]

9. Tetrapeptide L,D-carboxypeptidase
   L-alanine-D-glutamate-meso-2,6-diaminoheptanedioate-D-alanine + H2O → L-alanine-D-glutamate-meso-2,6-diaminoheptanedioate + D-Alanine  (cytosol)
   Genes: WP_092702221.1

10. UDP-N-acetylmuramate:L-alanyl-gamma-D-glutamyl-meso-diaminopimelate ligase
   L-alanine-D-glutamate-meso-2,6-diaminoheptanedioate + ATP + UDP-N-acetylmuramate → ADP + H+ + Phosphate + UDP-N-acetylmuramoyl-L-alanyl-D-gamma-glutamyl-meso-2,6-diaminopimelate  (cytosol)
   Genes: WP_092701131.1

11. UDP-N-acetylmuramate:L-alanyl-gamma-D-glutamyl-meso-diaminopimelate-D-alanine ligase
   L-alanine-D-glutamate-meso-2,6-diaminoheptanedioate-D-alanine + ATP + UDP-N-acetylmuramate → ADP + H+ + Phosphate + UDP-N-acetylmuramoyl-L-alanyl-D-gamma-glutamyl-meso-2,6-diaminopimelate-D-alanine  (cytosol)
   Genes: WP_092701131.1

12. UDP-N-acetylmuramoyl-L-alanyl-D-gamma-glutamyl-meso-2,6-diaminopimelate-D-alanine L,D-carboxypeptidase
   H2O + UDP-N-acetylmuramoyl-L-alanyl-D-gamma-glutamyl-meso-2,6-diaminopimelate-D-alanine → D-Alanine + UDP-N-acetylmuramoyl-L-alanyl-D-gamma-glutamyl-meso-2,6-diaminopimelate  (cytosol)
   Genes: WP_092702221.1

13. GlcNAc-anhMurNAc transport in via proton symport (periplasm)
   N-Acetyl-D-glucosamine(anhydrous)N-Acetylmuramic acid [periplasm] + H+ [periplasm] → N-Acetyl-D-glucosamine(anhydrous)N-Acetylmuramic acid [cytosol] + H+ [cytosol]
   Genes: WP_092704670.1

14. N-Acetyl-D-glucosamine(anhydrous)N-Acetylmuramyl beta -1,4-N-acetylglucosaminidase
   N-Acetyl-D-glucosamine(anhydrous)N-Acetylmuramic acid + H2O → N-Acetyl-D-glucosamine + 1,6-anhydrous-N-Acetylmuramate  (cytosol)
   Genes: WP_092704829.1

15. N-acetylglucosamine kinase, EC 2.7.1.59
   N-Acetyl-D-glucosamine + ATP → N-Acetyl-D-glucosamine 6-phosphate + ADP + H+  (cytosol)

16. 1,6-anhydrous-N-Acetylmuramate kinase
   1,6-anhydrous-N-Acetylmuramate + ATP + H2O → N-acetylmuramate 6-phosphate + ADP + H+  (cytosol)
   Genes: WP_092704656.1

17. GlcNAc-anhMurNAc tetrapeptide transport in via proton symport (periplasm)
   N-Acetyl-D-glucosamine(anhydrous)N-Acetylmuramyl-tetrapeptide [periplasm] + H+ [periplasm] → N-Acetyl-D-glucosamine(anhydrous)N-Acetylmuramyl-tetrapeptide [cytosol] + H+ [cytosol]
   Genes: WP_092704670.1

18. N-Acetyl-D-glucosamine(anhydrous)N-Acetylmuramyl-tetrapeptide amidase
   N-Acetyl-D-glucosamine(anhydrous)N-Acetylmuramyl-tetrapeptide + H2O → L-alanine-D-glutamate-meso-2,6-diaminoheptanedioate-D-alanine + N-Acetyl-D-glucosamine(anhydrous)N-Acetylmuramic acid  (cytosol)
   Genes: WP_092701962.1

19. N-Acetyl-D-glucosamine(anhydrous)N-Acetylmuramyl-tetrapeptide L,D-carboxypeptidase
   N-Acetyl-D-glucosamine(anhydrous)N-Acetylmuramyl-tetrapeptide + H2O → D-Alanine + N-Acetyl-D-glucosamine(anhydrous)N-Acetylmuramyl-tripeptide  (cytosol)
   Genes: WP_092702221.1

20. N-Acetyl-D-glucosamine(anhydrous)N-Acetylmuramyl-tripeptide amidase
   N-Acetyl-D-glucosamine(anhydrous)N-Acetylmuramyl-tripeptide + H2O → L-alanine-D-glutamate-meso-2,6-diaminoheptanedioate + N-Acetyl-D-glucosamine(anhydrous)N-Acetylmuramic acid  (cytosol)
   Genes: WP_092701962.1

21. N-Acetyl-D-glucosamine(anhydrous)N-Acetylmuramyl-tripeptide beta -1,4-N-acetylglucosaminidase
   N-Acetyl-D-glucosamine(anhydrous)N-Acetylmuramyl-tripeptide + H2O → N-Acetyl-D-glucosamine + 1,6-anhydrous-N-Acetylmuramyl-tripeptide  (cytosol)
   Genes: WP_092704829.1

22. Anhydrous-N-Acetylmuramyl-tripeptide amidase
   1,6-anhydrous-N-Acetylmuramyl-tripeptide + H2O → L-alanine-D-glutamate-meso-2,6-diaminoheptanedioate + 1,6-anhydrous-N-Acetylmuramate  (cytosol)
   Genes: WP_092701962.1

23. N-Acetyl-D-glucosamine(anhydrous)N-Acetylmuramyl-tetrapeptide beta -1,4-N-acetylglucosaminidase
   N-Acetyl-D-glucosamine(anhydrous)N-Acetylmuramyl-tetrapeptide + H2O → N-Acetyl-D-glucosamine + 1,6-anhydrous-N-Acetylmuramyl-tetrapeptide  (cytosol)
   Genes: WP_092704829.1

24. Anhydrous-N-Acetylmuramyl-tetrapeptide amidase
   1,6-anhydrous-N-Acetylmuramyl-tetrapeptide + H2O → L-alanine-D-glutamate-meso-2,6-diaminoheptanedioate-D-alanine + 1,6-anhydrous-N-Acetylmuramate  (cytosol)
   Genes: WP_092701962.1

25. Anhydrous-N-Acetylmuramyl-tetrapeptide L,D-carboxypeptidase
   1,6-anhydrous-N-Acetylmuramyl-tetrapeptide + H2O → D-Alanine + 1,6-anhydrous-N-Acetylmuramyl-tripeptide  (cytosol)
   Genes: WP_092702221.1

26. Murein D,D-endopeptidase (murein4px4p) (periplasm)
   H2O + Two disacharide linked murein units, tetrapeptide corsslinked tetrapeptide (A2pm->D-ala) (middle of chain) → Two linked disacharide tetrapeptide murein units (uncrosslinked, middle of chain)  (periplasm)
   Genes: WP_092700316.1

27. Murein lytic transglycosylase (murein4p4p) (periplasm)
   Two linked disacharide tetrapeptide murein units (uncrosslinked, middle of chain) → 2 N-Acetyl-D-glucosamine(anhydrous)N-Acetylmuramyl-tetrapeptide  (periplasm)
   Genes: WP_092702473.1 or WP_092702892.1 or WP_092703864.1 or WP_092704376.1

28. Murein L,D-endopeptidase (murein5px3p) (periplasm)
   H2O + Two disacharide linked murein units, pentapeptide corsslinked tripeptide (A2pm->A2pm) (middle of chain) → Two linked disacharide pentapeptide and tripeptide murein units (uncrosslinked, middle of chain)  (periplasm)
   Genes: WP_008212087.1 or WP_092700392.1 or WP_092701333.1 or WP_092702429.1 or WP_092702660.1 or WP_092703580.1

29. Murein lytic transglycosylase (murein4p3p) (periplasm)
   Two linked disacharide tetrapeptide and tripeptide murein units (uncrosslinked, middle of chain) → N-Acetyl-D-glucosamine(anhydrous)N-Acetylmuramyl-tripeptide + N-Acetyl-D-glucosamine(anhydrous)N-Acetylmuramyl-tetrapeptide  (periplasm)
   Genes: WP_092702473.1 or WP_092702892.1 or WP_092703864.1 or WP_092704376.1

30. GlcNAc-anhMurNAc tripeptide transport in via proton symport (periplasm)
   N-Acetyl-D-glucosamine(anhydrous)N-Acetylmuramyl-tripeptide [periplasm] + H+ [periplasm] → N-Acetyl-D-glucosamine(anhydrous)N-Acetylmuramyl-tripeptide [cytosol] + H+ [cytosol]
   Genes: WP_092704670.1

31. Murein lytic transglycosylase (murein3p3p) (periplasm)
   Two linked disacharide tripeptide murein units (uncrosslinked, middle of chain) → 2 N-Acetyl-D-glucosamine(anhydrous)N-Acetylmuramyl-tripeptide  (periplasm)
   Genes: WP_092702473.1 or WP_092702892.1 or WP_092703864.1 or WP_092704376.1